RNA processing > organelle machinery > plastidial mRNA stabilisation > ribonucleoprotein (CP31)
Zoysia japonica ssp. nagirizaki, MapMan bin assignment (PLAZA 5.0)

Identifier: 16.11.2.2
Parent bin: RNA processing > organelle machinery > plastidial mRNA stabilisation

Genes assigned to this bin (1):
- Zjn_sc00135.1.g00030.1.am.mkhc
